Pathway: Inositol phosphate metabolism - Mycolicibacterium phlei
KEGG pathway mphl00562
Organism: Mycolicibacterium phlei (Prokaryotes > Bacteria > Actinomycetota > Mycolicibacterium)
The steps and any description are KEGG's general ones. This genome's genes are matched to them by orthology.
Only part of this genome's gene assignments is listed here.
Class: Metabolism > Carbohydrate metabolism

Reactions:
- 1D-myo-Inositol 3-phosphate => myo-Inositol. 1D-myo-Inositol 3-phosphate + H2O <=> myo-Inositol + Orthophosphate (R01187, EC 3.1.3.25). Catalysed by myo-inositol-1(or 4)-monophosphatase: suhB_1 (MPHLCCUG_01425), impA (MPHLCCUG_02806), suhB_2 (MPHLCCUG_03106).
- Inositol 1-phosphate => myo-Inositol. Inositol 1-phosphate + H2O <=> myo-Inositol + Orthophosphate (R01185, EC 3.1.3.25). Catalysed by myo-inositol-1(or 4)-monophosphatase: suhB_1, impA, suhB_2.
- 3-Oxopropanoate => Acetyl-CoA. 3-Oxopropanoate + CoA + NAD+ <=> Acetyl-CoA + CO2 + NADH + H+ (R00705, EC 1.2.1.18, 1.2.1.27). Catalysed by malonate-semialdehyde dehydrogenase (acetylating) / methylmalonate-semialdehyde dehydrogenase: mmsA_1 (MPHLCCUG_01364), mmsA_2 (MPHLCCUG_04433).
- 3-Oxopropanoate => Acetyl-CoA. 3-Oxopropanoate + CoA + NADP+ <=> Acetyl-CoA + CO2 + NADPH + H+ (R00706, EC 1.2.1.18). Catalysed by malonate-semialdehyde dehydrogenase (acetylating) / methylmalonate-semialdehyde dehydrogenase: mmsA_1, mmsA_2.
- Glycerone phosphate => D-Glyceraldehyde 3-phosphate. D-Glyceraldehyde 3-phosphate <=> Glycerone phosphate (R01015, EC 5.3.1.1). Catalysed by triosephosphate isomerase (TIM): tpiA_1 (MPHLCCUG_02905).
- 1D-myo-Inositol 3-phosphate => 1-Phosphatidyl-1D-myo-inositol 3-phosphate. 1D-myo-Inositol 3-phosphate + CDP-diacylglycerol <=> 1-Phosphatidyl-1D-myo-inositol 3-phosphate + CMP (R13328, EC 2.7.8.-). Catalysed by phosphatidylinositol phosphate synthase: pgsA_2 (MPHLCCUG_03042).
- myo-Inositol 4-phosphate => myo-Inositol. myo-Inositol 4-phosphate + H2O <=> myo-Inositol + Orthophosphate (R01186, EC 3.1.3.25). Catalysed by myo-inositol-1(or 4)-monophosphatase: suhB_1, impA, suhB_2.
- D-Glucose 6-phosphate <=> 1D-myo-Inositol 3-phosphate (R07324, EC 5.5.1.4). Catalysed by myo-inositol-1-phosphate synthase: ino1 (MPHLCCUG_05180).
